16S rRNA modification in Ignatzschineria rhizosphaerae HR5S32

Genome GCF_022655595.1 (Gammaproteobacteria); 12 of 16 orthologous groups present.

- RsmA, 16S rRNA A1518 and A1519 N6-dimethyltransferase RsmA/KsgA/DIM1 (COG0030; EC 2.1.1.182): MMG00_RS12390 (WP_242148811.1, 260 aa)
- RsmB, 16S rRNA C967 or C1407 C5-methylase, RsmB/RsmF family (COG0144; EC 2.1.1.176): MMG00_RS01735 (WP_242150516.1, 448 aa)
- RsmC, 16S rRNA G1207 or 23S rRNA G1835 methylase RsmC/RlmG (COG2813; EC 2.1.1.172;EC 2.1.1.174): MMG00_RS01055 (WP_242150170.1, 346 aa)
- RsmD, 16S rRNA G966 N2-methylase RsmD (COG0742; EC 2.1.1.171): MMG00_RS13405 (WP_242149192.1, 210 aa)
- RsmE, 16S rRNA U1498 N3-methylase RsmE (COG1385; EC 2.1.1.193): MMG00_RS00855 (WP_242150064.1, 269 aa)
- RsmG, 16S rRNA G527 N7-methylase RsmG (COG0357; EC 2.1.1.170): MMG00_RS13045 (WP_242149051.1, 210 aa)
- RmsH, 16S rRNA C1402 N4-methylase RsmH (COG0275; EC 2.1.1.199): MMG00_RS01210 (WP_242150228.1, 311 aa), MMG00_RS03580 (WP_242151501.1, 195 aa)
- RsmI, 16S rRNA C1402 (ribose-2'-O) methylase RsmI (COG0313; EC 2.1.1.198): MMG00_RS00015 (WP_242149637.1, 281 aa)
- RimM, 16S rRNA maturation factor RimM (COG0806): MMG00_RS07695 (WP_242147058.1, 167 aa)
- RsuA, 16S rRNA U516 or 23S rRNA U2605 pseudouridylate synthase RsuA (COG1187; EC 5.4.99.19): MMG00_RS00875 (WP_242150074.1, 575 aa), MMG00_RS01050 (WP_242150167.1, 249 aa), MMG00_RS07070 (WP_270049270.1, 239 aa)
- YbeY, 16S rRNA maturation RNase YbeY (COG0319): MMG00_RS01035 (WP_270049326.1, 163 aa)
- RlmE, 16S rRNA U1369 methylase RlmE/FtsJ (COG0293): MMG00_RS02750 (WP_242151067.1, 209 aa)
Not found in this genome: IMP4 (COG2136), Nop10 (COG2260), Tsr3 (COG2042), GAR1 (COG3277)
